# Arginine and proline metabolism - Halalkalicoccus jeotgali
KEGG pathway hje00330
Organism: Halalkalicoccus jeotgali (Prokaryotes > Archaea > Methanobacteriota > Halalkalicoccus)
Projected from a reference pathway through KEGG orthologs, so not all of it need apply to this organism.
Class: Metabolism > Amino acid metabolism

## Polyamine biosynthesis, arginine => agmatine => putrescine => spermidine (module M00133, partly present)
(1) L-Arginine => Agmatine. L-Arginine <=> Agmatine + CO2 (R00566, EC 4.1.1.19). Catalysed by arginine decarboxylase: HacjB3_04565.
(2) Agmatine => Putrescine. Agmatine + H2O <=> Putrescine + Urea (R01157, EC 3.5.3.11). Catalysed by agmatinase: HacjB3_04130, HacjB3_06045, HacjB3_16376.
(3) New starting compound: S-Adenosyl-L-methionine => S-Adenosylmethioninamine. Reaction R00178. No gene is listed for this step.
(4) S-Adenosylmethioninamine + Putrescine => Spermidine. Reaction R01920. No gene is listed for this step.

## Further reactions
* N4-Acetylaminobutanal => 4-Acetamidobutanoate. N4-Acetylaminobutanal + NAD+ + H2O <=> 4-Acetamidobutanoate + NADH + H+ (R05050, EC 1.2.1.3). Catalysed by aldehyde dehydrogenase (NAD+): HacjB3_10575, HacjB3_11375, HacjB3_17563.
* L-Proline => (S)-1-Pyrroline-5-carboxylate. L-Proline + Quinone <=> (S)-1-Pyrroline-5-carboxylate + Hydroquinone (R01253, EC 1.5.5.2). Catalysed by proline dehydrogenase: HacjB3_01060.
* L-Arginine => L-Ornithine. L-Arginine + H2O <=> L-Ornithine + Urea (R00551, EC 3.5.3.1). Catalysed by arginase: HacjB3_11075.
* 4-Guanidinobutanamide => 4-Guanidinobutanoate. 4-Guanidinobutanamide + H2O <=> 4-Guanidinobutanoate + Ammonia (R03180, EC 3.5.1.4). Catalysed by amidase: HacjB3_02195, HacjB3_03005, HacjB3_16646, HacjB3_18683.
* 4-Aminobutyraldehyde => 4-Aminobutanoate. 4-Aminobutyraldehyde + NADP+ + H2O <=> 4-Aminobutanoate + NADPH + H+ (R01986, EC 1.2.1.3). Catalysed by aldehyde dehydrogenase (NAD+): HacjB3_10575, HacjB3_11375, HacjB3_17563.
* 4-Aminobutyraldehyde => 4-Aminobutanoate. 4-Aminobutyraldehyde + NAD+ + H2O <=> 4-Aminobutanoate + NADH + H+ (R02549, EC 1.2.1.3). Catalysed by aldehyde dehydrogenase (NAD+): HacjB3_10575, HacjB3_11375, HacjB3_17563.
* Creatinine <=> Creatine. Creatinine + H2O <=> Creatine (R01884, EC 3.5.2.10). Catalysed by creatinine amidohydrolase: HacjB3_02175, HacjB3_14665, HacjB3_17738, HacjB3_17753, HacjB3_18503.
* N-Methylhydantoin <=> N-Carbamoylsarcosine. ATP + N-Methylhydantoin + 2 H2O <=> ADP + Orthophosphate + N-Carbamoylsarcosine (R03187, EC 3.5.2.14). Catalysed by N-methylhydantoinase A: HacjB3_03140, HacjB3_12300, HacjB3_16826, HacjB3_18518; N-methylhydantoinase B: HacjB3_03145, HacjB3_12305, HacjB3_16821, HacjB3_18523.
* L-erythro-4-Hydroxyglutamate => (4R)-4-Hydroxy-2-oxoglutarate. L-erythro-4-Hydroxyglutamate + 2-Oxoglutarate <=> (4R)-4-Hydroxy-2-oxoglutarate + L-Glutamate (R05052, EC 2.6.1.1). Catalysed by aspartate aminotransferase: HacjB3_02670, HacjB3_11810, HacjB3_12420.

## Other genes on the map
* HacjB3_05950: LOR/SDH bifunctional protein [K28013; EC 4.3.1.12]
